Gut microbiome atlas model msp_1995, a genome-scale metabolic model of unclassified RF39 Mollicutes (metagenomic species pangenome msp_1995): subsystems with one or two reactions
The model file names no subsystems; reactions are grouped by the subsystem or pathway that their identifiers have in BiGG, VMH, KEGG or MetaCyc, so a group may be only a fragment of its pathway.

(aminomethyl)phosphonate degradation
- H2O + PPi → 2 Phosphate + 2 H+ in the cytosol. Pyrophosphate phosphohydrolase (EC 3.6.1.1), no gene assigned.

Tropane, piperidine and pyridine alkaloid biosynthesis
- 2 Putrescine ⇌ NH3 + Homospermidine in the cytosol. Putrescine:putrescine 4-aminobutyltransferase (ammonia-forming) (EC 2.5.1.44), no gene assigned.

Methane metabolism
- NADP + Formate → NADPH + CO2 in the cytosol. Formate:NADP+ oxidoreductase (EC 1.2.1.43), no gene assigned.
- D-fructose-1,6-bisphosphate ⇌ Glycerone-phosphate + Glyceraldehyde3-phosphate in the cytosol. D-Fructose-1,6-bisphosphate D-glyceraldehyde-3-phosphate-lyase (EC 4.1.2.13), no gene assigned.

Vitamin B6 metabolism
- ATP + Pyridoxal → ADP + Pyridoxal phosphate in the cytosol. ATP:pyridoxal 5'-phosphotransferase (EC 2.7.1.35), no gene assigned.

superoxide radicals degradation
- 2 O2- → O2 + H2O2 in the cytosol. Superoxide:superoxide oxidoreductase (EC 1.15.1.1), no gene assigned.

Galactose metabolism
- UDP-glucose ⇌ UDP-galactose in the cytosol. UDPglucose 4-epimerase (EC 5.1.3.2), no gene assigned.

Citrate cycle (TCA cycle)
- ATP + Pyruvate + H2CO3 ⇌ ADP + Phosphate + Oxaloacetate + H+ in the cytosol. Pyruvate:carbon-dioxide ligase (ADP-forming) (EC 6.4.1.1), no gene assigned.
- CoA + 2-Oxoglutarate + 2 Oxidizedferredoxin → CO2 + 2 H+ + Succinyl-CoA + 2 Reducedferredoxin in the cytosol. 2-oxoglutarate:ferredoxin oxidoreductase (decarboxylating) (EC 1.2.7.3), no gene assigned.

Glutathione metabolism
- H2O + GSH ⇌ L-Glutamate + Cys-Gly in the cytosol. glutathione hydralase (periplasmic) (EC 2.3.2.2, 3.4.11.4), no gene assigned.
- H2O + Cys-Gly ⇌ Glycine + L-Cysteine in the cytosol. membrane alanyl aminopeptidase (EC 3.4.11.2, 3.4.11.1, 3.4.11.23, 3.4.13.3), no gene assigned.

Sulfur metabolism
- H2O + 3-phosphoadenylylsulfate → Phosphate + H+ + APS in the cytosol. 3'-Phospho-5'-adenylyl sulfate 3'(2')-phosphohydrolase (EC 3.1.3.7), no gene assigned.
- H2O + O2 + Sulfite → H2O2 + Sulfate + H+ in the cytosol. Sulfite:oxygen oxidoreductase (EC 1.8.3.1), no gene assigned.

S-methyl-5-thio-alpha-D-ribose 1-phosphate degradation II
- MTTL + O-Acetyl-L-homoserine → Acetate + L-Methionine + H+ in the cytosol. O-Acetyl-L-homoserine acetate-lyase (adding methanethiol) (EC 2.5.1.49, 4.2.99.10), no gene assigned.

Phenylalanine metabolism
- 2-Oxoglutarate + L-Phenylalanine ⇌ L-Glutamate + Phenylpyruvate in the cytosol. L-Phenylalanine:2-oxoglutarate aminotransferase (EC 2.6.1.1, 2.6.1.1, 2.6.1.9, 2.6.1.5, 2.6.1.57, 2.6.1.58, 2.6.1.9), no gene assigned.
- S-Adenosyl-L-methionine + Caffeoyl-CoA → S-Adenosyl-homocysteine + H+ + Feruloyl-CoA in the cytosol. S-Adenosyl-L-methionine:caffeoyl-CoA 3-O-methyltransferase (EC 2.1.1.104), no gene assigned.

Starch and sucrose metabolism
- ATP + Glucose-1-phosphate ⇌ PPi + ADPglucose in the cytosol. ATP:alpha-D-glucose-1-phosphate adenyltransferase (EC 2.7.7.27), no gene assigned.
- H+ + Maltose + Protein N-pros-phosphohistidine → maltose-6-phosphate + Protein histidine in the cytosol. Protein-N(pai)-phosphohistidine:sugar N(pai)-phosphotransferase (EC 2.7.1.69), no gene assigned.

Nitrogen metabolism
- ADP + Carbamoylphosphate → ATP + H+ + Carbamate in the cytosol. ATP:carbamate phosphotransferase (EC 2.7.2.2), no gene assigned.

Biosynthesis of siderophore group nonribosomal peptides
- NAD + 2,3-Dihydroxy-2,3-dihydrobenzoate → NADH + H+ + 2,3-Dihydroxybenzoate in the cytosol. 2,3-dihydro-2,3-dihydroxybenzoate:NAD+ oxidoreductase (EC 1.3.1.28), no gene assigned.

L-idonate degradation
- NADH + H+ + 5-Dehydrogluconate → NAD + GLCN in the cytosol. D-Gluconate:NAD+ 5-oxidoreductase (EC 1.1.1.69), no gene assigned.
- NADPH + H+ + 5-Dehydrogluconate → NADP + GLCN in the cytosol. D-Gluconate:NADP+ 5-oxidoreductase (EC 1.1.1.69), no gene assigned.

homospermidine biosynthesis
- Putrescine + Spermidine ⇌ 1,3-Propanediamine + Homospermidine in the cytosol. Spermidine:putrescine 4-aminobutyltransferase (EC 2.5.1.45, 2.5.1.44), no gene assigned.

L-lysine biosynthesis I
- Pyruvate + L-Aspartate4-semialdehyde → 2 H2O + H+ + Dihydrodipicolinate in the cytosol. L-Aspartate-4-semialdehyde hydro-lyase (adding pyruvate and (EC 4.2.1.52), no gene assigned.

Butanoate metabolism
- NADH + H+ + ACTN → NAD + (S,S)-2,3-Butanediol in the cytosol. (S,S)-Butane-2,3-diol:NAD+ oxidoreductase (EC 1.1.1.76), no gene assigned.

Phosphonate and phosphinate metabolism
- CTP + H+ + 2-Trimethylaminoethylphosphonate ⇌ PPi + CMP-2-trimethylaminoethylphosphonate in the cytosol. CTP:choline-phosphate cytidylyltransferase (EC 2.7.7.15), no gene assigned.

Benzoate degradation
- H2O + 2-Hydroxymuconic semialdehyde → Formate + H+ + Oxopent-4-enoate in the cytosol. 2-hydroxymuconic semi-aldehyde (EC 3.7.1.9), no gene assigned.
- H+ + 4-Carboxymuconolactone ⇌ CO2 + 3-oxoadipate-enol-lactone in the cytosol. 4-Carboxymuconolactone carboxy-lyase (EC 4.1.1.44), no gene assigned.

glycocholate metabolism (bacteria)
- NADH + H+ + 3alpha,12alpha-Dihydroxy-7-oxo-5beta-cholanate → NAD + Cholate in the cytosol. 3alpha,7alpha,12alpha-Trihydroxy-5beta-cholanate:NAD+ (EC 1.1.1.159), no gene assigned.

Lysine degradation
- Glycine + 4-Trimethylammoniobutanal ⇌ 3-Hydroxy-N6,N6,N6-trimethyl-L-lysine in the cytosol. 5,10-Methylenetetrahydrofolate:glycine hydroxymethyltransferase (EC 2.1.2.1, 4.1.2.-), no gene assigned.

D-Arginine and D-ornithine metabolism
- H2O + NADP + 2,4-Diaminopentanoate ⇌ NADPH + NH3 + H+ + 2-Amino-4-oxopentanoate in the cytosol. D-threo-2,4-diaminopentanoate:NADP+ oxidoreductase(phosphorylating) (EC 1.2.1.12, 1.4.1.12), no gene assigned.

Lipopolysaccharide biosynthesis
- ATP + Lipid A disaccharide → ADP + Lipid IV(A) in the cytosol. ATP:2,3,2',3'-tetrakis(3-hydroxytetradecanoyl)-D-glucosaminyl-beta- (EC 2.7.1.130), no gene assigned.
- kdo2-lipid iva + Dodecanoyl-ACP → Lauroyl-KDO2-lipid IV(A) + ACP in the cytosol. Endotoxin Synthesis (lauroyl transferase) (EC 2.3.1.-), no gene assigned.

Selenocompound metabolism
- H2O + Selenomethionine ⇌ NH3 + 2-Oxobutyrate + Methaneselenol in the cytosol. Selenomethionine methanethiol-lyase (deaminating) (EC 4.4.1.11), no gene assigned.
- 3 NADPH + 3 H+ + Selenite → 3 H2O + 3 NADP + Selenide in the cytosol. Hydrogen selenide:NADP+ oxidoreductase (EC 1.8.1.-), no gene assigned.

Styrene degradation
- H2O + 2-Hydroxy-6-oxoocta-2,4,7-trienoate → H+ + Acrylate + Oxopent-4-enoate in the cytosol. 2-Hydroxy-6-oxoocta-2,4,7-trienoate formylhydrolase (EC 3.7.1.9), no gene assigned.

poly(ribitol phosphate) wall teichoic acid biosynthesis I (B. subtilis)
- UDP-N-acetyl-D-mannosamine + Undecaprenyl diphospho N-acetyl-glucosamine ⇌ UDP + N-Acetyl-beta-D-mannosaminyl-1,4-N-acetyl-D- glucosaminyldiphosphoundecaprenol in the cytosol. UDP-N-acetyl-D-mannosamine:N-acetyl-beta-D- (EC 2.4.1.187), no gene assigned.

Xylene degradation
- H2O + 2-Hydroxy-5-methyl-cis,cis-muconic semialdehyde → Formate + H+ + 2-Hydroxy-cis-hex-2,4-dienoate in the cytosol. 2-Hydroxy-5-methyl-cis,cis-muconic-semialdehyde formylhydrolase (EC 3.7.1.9), no gene assigned.

Phenylpropanoid biosynthesis
- S-Adenosyl-L-methionine + 5-Hydroxyferuloyl-CoA ⇌ S-Adenosyl-homocysteine + H+ + Sinapoyl-CoA in the cytosol. S-adenosyl-L-methionine:caffeoyl-CoA 3-O-methyltransferase (EC 2.1.1.104), no gene assigned.

Biosynthesis of ansamycins
- ribose-5-phosphate + Aminofructose 6-phosphate → Sedoheptulose7-phosphate + Iminoerythrose 4-phosphate in the cytosol. sedoheptulose-7-phosphate:D-glyceraldehyde-3-phosphate (EC 2.2.1.1), no gene assigned.

Metabolism of xenobiotics by cytochrome P450
- NADP + 1,2-Dihydronaphthalene-1,2-diol → NADPH + H+ + 1,2-Naphthalenediol in the cytosol. 1,2-Dihydronaphthalene-1,2-diol dehydrogenase (EC 1.3.1.20), no gene assigned.

long-chain fatty acid activation
- ATP + CoA + H+ + Myristic acid → PPi + AMP + Myristoyl-CoA in the cytosol. fatty-acid--CoA ligase (tetradecanoate) (EC 6.2.1.3), no gene assigned.

N-Glycan biosynthesis
- GDP-mannose + Dolichyl phosphate ⇌ GDP + Dolichyl phosphate D-mannose in the cytosol. GDPmannose:dolichyl-phosphate O-beta-D-mannosyltransferase (EC 2.4.1.83), no gene assigned.

Fatty acid elongation
- NADPH + H+ + 3-Oxoacyl-CoA → NADP + (R)-3-Hydroxyacyl-CoA in the cytosol. (3R)-3-Hydroxyacyl-CoA:NADP+ oxidoreductase (EC 1.1.1.36), no gene assigned.

Fatty Acid Degradation
- NAD + Reduced rubredoxin ⇌ NADH + H+ + Oxidized rubredoxin in the cytosol. Rubredoxin:NAD+ oxidoreductase (EC 1.18.1.1, 1.18.1.4), no gene assigned.

vancomycin resistance I
- H2O + Ala-Ala ⇌ 2 D-Alanine in the cytosol. D-Ala-D-Ala dipeptidase (EC 3.4.13.22, 3.4.17.14), no gene assigned.

Ascorbate and aldarate metabolism
- H2O + L-Galactose 1-phosphate → Phosphate + H+ + L-Galactose in the cytosol. rxn07489 (EC 3.1.3.-), no gene assigned.

Biosynthesis of unsaturated fatty acids
- NADPH + H+ + 3-Oxostearoyl-CoA → NADP + 3-Hydroxystearoyl-CoA in the cytosol. rxn07573 (EC 1.1.1.-), no gene assigned.

enterobacterial common antigen biosynthesis
- UDP-N-acetylglucosamine + Undecaprenylphosphate ⇌ UMP + Undecaprenyl diphospho N-acetyl-glucosamine in the cytosol. UDP-N-acetylglucosamine:undecaprenylphosphate N-acetylglucosamine -1-phosphate transferase (EC 2.7.8.33), no gene assigned.

Polyketide sugar unit biosynthesis
- NADPH + H+ + dTDP-3,4-dioxo-2,6-dideoxy-D-glucose ⇌ NADP + dTDP-4-oxo-2,6-dideoxy-D-glucose in the cytosol. dTDP-4-oxo-2,6-dideoxy-D-glucose:NADP+ 3-oxidoreductase (EC 1.1.1.-), no gene assigned.

ATP biosynthesis
- ADP [cytosol] + Phosphate [cytosol] + 4 H+ [extracellularC] → H2O [cytosol] + ATP [cytosol] + 3 H+ [cytosol]. ATP synthase (four protons for one ATP) (periplasm) (EC 3.6.3.14, 7.1.2.2), no gene assigned.

L-leucine degradation I
- ADP + Phosphate + Isovaleryl-CoA → ATP + CoA + Isovaleric acid in the cytosol. 4-Methyl-2-oxopentanoate:NAD+ oxidoreductase (EC 1.2.1.25), no gene assigned.